CTP biosynthesis via de novo pathway in Embleya hyalina

Class: Pyrimidine metabolism. Proteins placed by automatic annotation (unreviewed entries).

Sub-pathway: UDP from UMP (UMPK route)
Step 1 of 1: UMP kinase (EC 2.7.4.22). Genes: pyrH (EHYA_04116, A0A401YPB7)
  UMP + ATP = UDP + ADP [RHEA:24400]

Sub-pathway: CTP from UDP
Step 2 of 2: CTP synthase (glutamine hydrolyzing) (EC 6.3.4.2). Genes: pyrG (EHYA_08177, A0A401Z0U3)
  UTP + L-glutamine + ATP + H2O = CTP + L-glutamate + ADP + phosphate + 2 H(+) [RHEA:26426]
  L-glutamine + H2O = L-glutamate + NH4(+) [RHEA:15889]
  UTP + NH4(+) + ATP = CTP + ADP + phosphate + 2 H(+) [RHEA:16597]
